L-glutamate biosynthesis via GLT pathway in Nasonia vitripennis

Class: Amino-acid biosynthesis. Proteins placed by automatic annotation (unreviewed entries).

Sub-pathway: L-glutamate from 2-oxoglutarate and L-glutamine (NAD(+) route)
Step 1 of 1: glutamate synthase (NADH) (EC 1.4.1.14). Genes: LOC100122109 (A0A7M7IZL1)
  2 L-glutamate + NAD(+) = L-glutamine + 2-oxoglutarate + NADH + H(+) [RHEA:13753]
